4-hydroxymandelate degradation in Hypericibacter adhaerens
Subsystem of Hypericibacter-adhaerens (paromita98/RECONSTRUCTION-OF-GENOME-SCALE-METABOLIC-MODEL), a genome-scale metabolic model of Hypericibacter adhaerens. It holds 7 reactions and 12 genes.

- H+ + Benzoylformate -> CO2 + Benzaldehyde in the cytosol. benzoylformate carboxy-lyase (benzaldehyde-forming) (EC 4.1.1.7), no gene assigned.
- H+ + 4-Hydroxybenzoylformate -> CO2 + p-Hydroxybenzaldehyde in the cytosol. 4-Hydroxybenzoylformate carboxy-lyase (EC 4.1.1.7), no gene assigned.
- H2O + NAD + p-Hydroxybenzaldehyde <-> 2 H+ + NADH + 4-Hydroxybenzoate in the cytosol. 4-hydroxybenzaldehyde:NAD+ oxidoreductase (EC 1.2.1.28), encoded by NZ_CP042582_1_1089426_1090826 or NZ_CP042582_1_1991509_1992978 or NZ_CP042582_1_2425901_2427379 or NZ_CP042582_1_2951459_2949939 or NZ_CP042582_1_2965602_2967047 or NZ_CP042582_1_3361467_3360052 or NZ_CP042582_1_4032008_4030560 or NZ_CP042582_1_4076537_4075089 or NZ_CP042582_1_5062158_5063603 or NZ_CP042582_1_5355824_5357293 or NZ_CP042582_1_714560_713142 or NZ_CP042582_1_716219_714801.
- H+ + O2 + NADPH + 4-Hydroxybenzoate -> H2O + NADP + Protocatechuate in the cytosol. 4-hydroxybenzoate,NADPH:oxygen oxidoreductase (3-hydroxylating) (EC 1.14.13.2), no gene assigned.
- (S)-Mandelate <-> (R)-Mandelate in the cytosol. mandelate racemase (EC 5.1.2.2), no gene assigned.
- (S)-4-Hydroxymandelate <-> (R)-4-Hydroxymandelate in the cytosol. (S)-4-Hydroxymandelate racemase (EC 5.1.2.2), no gene assigned.
- H2O + NAD + 3-Hydroxybenzaldehyde <-> 2 H+ + NADH + 3-Hydroxybenzoate in the cytosol. 3-hydroxybenzaldehyde:NAD+ oxidoreductase (EC 1.2.1.28), encoded by NZ_CP042582_1_1089426_1090826 or NZ_CP042582_1_1991509_1992978 or NZ_CP042582_1_2425901_2427379 or NZ_CP042582_1_2951459_2949939 or NZ_CP042582_1_2965602_2967047 or NZ_CP042582_1_3361467_3360052 or NZ_CP042582_1_4032008_4030560 or NZ_CP042582_1_4076537_4075089 or NZ_CP042582_1_5062158_5063603 or NZ_CP042582_1_5355824_5357293 or NZ_CP042582_1_714560_713142 or NZ_CP042582_1_716219_714801.

Genes: NZ_CP042582_1_1089426_1090826, NZ_CP042582_1_1991509_1992978, NZ_CP042582_1_2425901_2427379, NZ_CP042582_1_2951459_2949939, NZ_CP042582_1_2965602_2967047, NZ_CP042582_1_3361467_3360052, NZ_CP042582_1_4032008_4030560, NZ_CP042582_1_4076537_4075089, NZ_CP042582_1_5062158_5063603, NZ_CP042582_1_5355824_5357293, NZ_CP042582_1_714560_713142, NZ_CP042582_1_716219_714801